AMP biosynthesis via salvage pathway in Botrytis cinerea B05.10

Class: Purine metabolism. Proteins placed by automatic annotation (unreviewed entries).

Sub-pathway: AMP from adenine
Step 1 of 1: adenine phosphoribosyltransferase (EC 2.4.2.7). Genes: BCIN_05g00480 (A0A384JGS3)
  AMP + diphosphate = 5-phospho-alpha-D-ribose 1-diphosphate + adenine [RHEA:16609]

Sub-pathway: AMP from adenosine
Step 1 of 1: adenosine kinase (EC 2.7.1.20). Genes: Bcado1 (BCIN_03g02520, A0A384JC13)
  adenosine + ATP = AMP + ADP + H(+) [RHEA:20824]
